Pathway: Nicotinate and nicotinamide metabolism - Paracoccidioides lutzii Pb01
KEGG pathway pbl00760
Organism: Paracoccidioides lutzii Pb01 (Eukaryotes > Fungi > Ascomycetes > Eurotiomycetes)
Projected from a reference pathway through KEGG orthologs, so not all of it need apply to this organism.
Only part of this genome's gene assignments is listed here.
Class: Metabolism > Metabolism of cofactors and vitamins

NAD biosynthesis, aspartate => quinolinate => NAD (module M00115, partly present):
Step 1: L-Aspartate => Iminoaspartate. Reaction R00481 or R07410 or R07407.
Step 2: Iminoaspartate => Quinolinate. Reaction R04292.
Step 3: Quinolinate => Nicotinate D-ribonucleotide. Nicotinate D-ribonucleotide + Diphosphate + CO2 <=> Quinolinate + 5-Phospho-alpha-D-ribose 1-diphosphate (R03348, EC 2.4.2.19). Catalysed by nicotinate-nucleotide pyrophosphorylase (carboxylating): PAAG_08856.
Step 4: Nicotinate D-ribonucleotide <=> Deamino-NAD+. ATP + Nicotinate D-ribonucleotide <=> Diphosphate + Deamino-NAD+ (R03005, EC 2.7.7.1, 2.7.7.18). Catalysed by nicotinamide mononucleotide adenylyltransferase: PAAG_08131; nicotinamide-nucleotide adenylyltransferase: PAAG_07619.
Step 5: Deamino-NAD+ => NAD+. ATP + Deamino-NAD+ + L-Glutamine + H2O <=> AMP + Diphosphate + NAD+ + L-Glutamate (R00257, EC 6.3.5.1). Catalysed by NAD+ synthase (glutamine-hydrolysing): PAAG_04464.

Further reactions:
- Succinate semialdehyde => Succinate. Succinate semialdehyde + NAD+ + H2O <=> Succinate + NADH + H+ (R00713, EC 1.2.1.16). Catalysed by succinate-semialdehyde dehydrogenase / glutarate-semialdehyde dehydrogenase: PAAG_08718.
- Succinate semialdehyde => Succinate. Succinate semialdehyde + NADP+ + H2O <=> Succinate + NADPH + H+ (R00714, EC 1.2.1.16, 1.2.1.79). Catalysed by succinate-semialdehyde dehydrogenase / glutarate-semialdehyde dehydrogenase: PAAG_08718.
- Nicotinate D-ribonucleotide <=> Nicotinate. Nicotinate D-ribonucleotide + Diphosphate + ADP + Orthophosphate <=> Nicotinate + 5-Phospho-alpha-D-ribose 1-diphosphate + ATP + H2O + H+ (R01724, EC 6.3.4.21). Catalysed by nicotinate phosphoribosyltransferase: PAAG_09118.
- Nicotinate D-ribonucleotide => Nicotinate D-ribonucleoside. Nicotinate D-ribonucleotide + H2O <=> Nicotinate D-ribonucleoside + Orthophosphate (R03346, EC 3.1.3.-). Catalysed by IMP and pyridine-specific 5'-nucleotidase: PAAG_01584 (PAAG_11311).
- Nicotinate D-ribonucleoside <=> Nicotinate. Nicotinate D-ribonucleoside + Orthophosphate <=> Nicotinate + alpha-D-Ribose 1-phosphate + H+ (R02295, EC 2.4.2.1). Catalysed by purine-nucleoside phosphorylase: PAAG_08438.
- Nicotinate D-ribonucleoside => Nicotinate. Nicotinate D-ribonucleoside + H2O <=> Nicotinate + D-Ribose (R10046, EC 3.2.2.3). Catalysed by uridine nucleosidase: PAAG_08642.
- Deamino-NAD+ => Nicotinate D-ribonucleotide. Deamino-NAD+ + H2O <=> AMP + Nicotinate D-ribonucleotide (R03004, EC 3.6.1.22). Catalysed by NAD+ diphosphatase: PAAG_04340.
- NAD+ => Nicotinamide D-ribonucleotide. NAD+ + H2O <=> AMP + Nicotinamide D-ribonucleotide (R00103, EC 3.6.1.22). Catalysed by NAD+ diphosphatase: PAAG_04340.
- Nicotinamide D-ribonucleotide <=> NAD+. ATP + Nicotinamide D-ribonucleotide <=> Diphosphate + NAD+ (R00137, EC 2.7.7.1, 2.7.7.18). Catalysed by nicotinamide mononucleotide adenylyltransferase: PAAG_08131; nicotinamide-nucleotide adenylyltransferase: PAAG_07619.
- NAD+ => NADP+. ATP + NAD+ <=> ADP + NADP+ (R00104, EC 2.7.1.23). Catalysed by NAD+ kinase: PAAG_02545, PAAG_03785.
- NAD+ => Nicotinamide. NAD+ + Histone N6-acetyl-L-lysine + H2O <=> Nicotinamide + Histone-L-lysine + O-Acetyl-ADP-ribose + H+ (R10633, EC 2.3.1.286). Catalysed by NAD-dependent protein deacetylase SIR2: PAAG_01016, PAAG_02777, PAAG_02891; NAD-dependent protein deacetylase/lipoamidase sirtuin 4: PAAG_12080; NAD-dependent protein deacetylase sirtuin 5: PAAG_01233.
- NAD+ => Nicotinamide. NAD+ + Protein N6-acetyl-L-lysine + H2O <=> Nicotinamide + Protein lysine + O-Acetyl-ADP-ribose + H+ (R10634, EC 2.3.1.286). Catalysed by NAD-dependent protein deacetylase SIR2: PAAG_01016, PAAG_02777, PAAG_02891; NAD-dependent protein deacetylase/lipoamidase sirtuin 4: PAAG_12080; NAD-dependent protein deacetylase sirtuin 5: PAAG_01233.
- NAD+ <=> NADP+. NADPH + NAD+ + H+ <=> NADP+ + NADH + H+ (R13176, EC 7.1.1.1). Catalysed by proton-translocating NAD(P)+ transhydrogenase: PAAG_03093.
- Nicotinamide D-ribonucleotide => Nicotinamide-beta-riboside. Nicotinamide D-ribonucleotide + H2O <=> Nicotinamide-beta-riboside + Orthophosphate (R02323, EC 3.1.3.-). Catalysed by IMP and pyridine-specific 5'-nucleotidase: PAAG_01584.
- Nicotinamide-beta-riboside => Nicotinamide. Nicotinamide-beta-riboside + H2O <=> Nicotinamide + D-Ribose (R01273, EC 3.2.2.3). Catalysed by uridine nucleosidase: PAAG_08642.
- Nicotinamide-beta-riboside <=> Nicotinamide. Nicotinamide-beta-riboside + Orthophosphate <=> Nicotinamide + alpha-D-Ribose 1-phosphate (R02294, EC 2.4.2.1). Catalysed by purine-nucleoside phosphorylase: PAAG_08438.
